Organism: Candidatus Nitrosopumilus salarius BD31. Proteins placed by automatic annotation (unreviewed entries).

Sub-pathway: sulfite from sulfate
Step 1 of 3: sulfate adenylyltransferase (EC 2.7.7.4). Genes: sat (BD31_I0234, I3D4Z5)
  sulfate + ATP + H(+) = adenosine 5'-phosphosulfate + diphosphate [RHEA:18133]
Step 2 of 3: adenylyl-sulfate kinase (EC 2.7.1.25). Genes: cysC (BD31_I0263, I3D558)
  adenosine 5'-phosphosulfate + ATP = 3'-phosphoadenylyl sulfate + ADP + H(+) [RHEA:24152]

Pathway: hydrogen sulfide biosynthesis (sulfur metabolism) in Candidatus Nitrosopumilus salarius BD31.
